Pentose and glucuronate interconversions - Methylomicrobium lacus
KEGG pathway mlau00040
Organism: Methylomicrobium lacus (Prokaryotes > Bacteria > other Gammaproteobacteria > Methylomicrobium)
Derived from the reference map by orthology, which does not show that the pathway is active here.
Only part of this genome's gene assignments is listed here.
Class: Metabolism > Carbohydrate metabolism

[Reactions]
D-Glucose 1-phosphate => UDP-glucose. UTP + D-Glucose 1-phosphate <=> Diphosphate + UDP-glucose (R00289, EC 2.7.7.9). Catalysed by UTP--glucose-1-phosphate uridylyltransferase: galU (ACEPPP_16310).
D-Ribulose 5-phosphate <=> D-Xylulose 5-phosphate (R01529, EC 5.1.3.1). Catalysed by ribulose-phosphate 3-epimerase: rpe (ACEPPP_12680).
